External stimuli response > light > red/far red light > substrate adaptor module of CUL4-DDB1 ubiquitin ligase complex > component COP1
Erigeron canadensis, MapMan bin assignment (PLAZA 5.0)

Identifier: 26.1.1.3.1
Parent bin: External stimuli response > light > red/far red light > substrate adaptor module of CUL4-DDB1 ubiquitin ligase complex

Genes assigned to this bin (2):
- ECA234G3468
- ECA234G0823
